NAD/NADH phosphorylation and dephosphorylation

Organism: Marchantia polymorpha
Source: MpolymorphaCyc enzyme list, placed on PMN pathways by enzyme name (computationally predicted pathway/genome database)

Steps:
1. NAD+ + NADPH <=> NADH + NADP+ (EC 1.6.1.2, 1.6.1.1, 1.6.1.3; PYRNUTRANSHYDROGEN-RXN)
   no enzyme is linked to this step in the database
   follows step 3
2. NAD+ + ATP => H+ + NADP+ + ADP (EC 2.7.1, 2.7.1.23; NAD-KIN-RXN)
   enzyme: NAD kinase, encoded by Mapoly0020s0023, Mapoly0020s0027, Mapoly0214s0005, Mapoly0052s0071
   follows step 3
3. NADP+ + H2O => NAD+ + phosphate (EC 3.1.3.108; RXN-5822; location: periplasm (sensu Gram-negative Bacteria), cytosol)
   no enzyme is linked to this step in the database
   follows step 1
4. 4 H+ [out] + NAD+ [in] + a ubiquinol <=> 5 H+ [in] + NADH [in] + a ubiquinone (EC 7.1.1.2; NADH-DEHYDROG-A-RXN; location: inner membrane (sensu Gram-negative Bacteria))
   enzyme: NADH:ubiquinone oxidoreductase (H+-transporting), encoded by Mapoly0153s0030, Mapoly0079s0047, Mapoly0003s0200, Mapoly0167s0016, Mapoly0148s0030, Mapoly0004s0055, Mapoly0001s0046, Mapoly0013s0013, Mapoly0051s0097, Mapoly0042s0039, Mapoly0010s0018, Mapoly0010s0019, Mapoly0044s0081, Mapoly0031s0085, Mapoly0031s0086, Mapoly0058s0109, Mapoly0048s0040, Mapoly0048s0041, Mapoly0002s0163, Mapoly0012s0144, Mapoly0012s0041, Mapoly0036s0116, Mapoly0103s0061, Mapoly0011s0058, Mapoly0111s0029, Mapoly0006s0067, Mapoly0093s0007, Mapoly0092s0002, Mapoly0092s0003, Mapoly0005s0215, Mapoly0248s0005, Mapoly0005s0214, Mapoly0008s0062, Mapoly0005s0235, Mapoly0141s0034, Mapoly0008s0024, Mapoly0055s0110, Mapoly0052s0094, Mapoly3683s0001, Mapoly0155s0025, Mapoly0157s0028, Mapoly0015s0004, Mapoly0053s0096
   enzyme: NADH:ubiquinone oxidoreductase, encoded by Mapoly0038s0104, Mapoly0183s0011, Mapoly0035s0102, Mapoly0016s0087
5. NADH + ATP => H+ + NADPH + ADP (EC 2.7.1, 2.7.1.86; NADH-KINASE-RXN)
   no enzyme is linked to this step in the database
   follows step 6
6. NADPH + H2O => NADH + phosphate (EC 3.1.3; RXN-7703)
   no enzyme is linked to this step in the database
   follows step 4

Genes (51): Mapoly0020s0023, Mapoly0020s0027, Mapoly0214s0005, Mapoly0052s0071, Mapoly0153s0030, Mapoly0079s0047, Mapoly0003s0200, Mapoly0167s0016, Mapoly0148s0030, Mapoly0004s0055, Mapoly0001s0046, Mapoly0013s0013, Mapoly0051s0097, Mapoly0042s0039, Mapoly0010s0018, Mapoly0010s0019, Mapoly0044s0081, Mapoly0031s0085, Mapoly0031s0086, Mapoly0058s0109, Mapoly0038s0104, Mapoly0048s0040, Mapoly0048s0041, Mapoly0002s0163, Mapoly0012s0144, Mapoly0012s0041, Mapoly0036s0116, Mapoly0103s0061, Mapoly0011s0058, Mapoly0111s0029, Mapoly0006s0067, Mapoly0093s0007, Mapoly0092s0002, Mapoly0092s0003, Mapoly0005s0215, Mapoly0183s0011, Mapoly0248s0005, Mapoly0005s0214, Mapoly0035s0102, Mapoly0008s0062, Mapoly0005s0235, Mapoly0141s0034, Mapoly0008s0024, Mapoly0055s0110, Mapoly0052s0094, Mapoly3683s0001, Mapoly0155s0025, Mapoly0157s0028, Mapoly0016s0087, Mapoly0015s0004, Mapoly0053s0096

Identifier: PWY-5083
Pathway class: NAD Metabolism
Linked pathways: NAD+ -> NAD de novo biosynthesis I (from aspartate)
Evidence in the reference record: computational

Summary (from the reference record of this pathway):
General Background The pyridine nucleotides coenzymes NAD and NADP are omnipresent in all living organisms and are involved in a vast amount of reactions with an enormous variety of corresponding enzymes (>17% of all classified enzymes). The majority of these enzymes exhibit absolute stereospecificity, and use the coenzymes as acceptors for a hydride ion (H-) or an equivalent thereof originating from the reaction substrate. In most cases there is a specific interaction between the enzyme and the coenzyme, causing a change in the coenzyme stereochemistry. Based on this fact the pyridine nucleotide coenzymes are sometimes referred to as "cosubstrates" [PMID 3157549]. The dynamics and regulative aspects of both phosphorylation and desphosphorylation of NAD and NADH are not well understood. Whereas the importance of e.g. NAD(H) and NADP(H) is obvious through their close involvement in energy metabolism and reductive biosynthesis, their interconversion and the role of some of the participating enzymes requires further research. About This Pathway NAD kinases are found in all organisms indicating a crucial role for this enzyme. The enzymes have been discussed in the context of maintaining a physiological balance of reactive oxygen species (ROS) generated in mitochondria [PMID 15247403], where significant changes in the NADP+/NAD+ ratio arte observed upon oxidative stress [PMID 11337409]. On the other side a novel NADH kinase has been identified in Arabidopsis which is not associated with mitochondria and related metabolic processes. This NADH kinase has been discussed in connection with an increased metabolic flexibility of nicotinamide metabolism by uncoupling NADP+ synthesis from the redox status of the corresponding pool. However, further research is required to precisely describe its physiological role in the cell [PMID 15347288]. The interconversion of NAD+ to NAD(H) can be performed by two enzymes that are included in this pathway, the NAD(P) transhydrogenase (E.C. 1.6.1.1) where another pyridine nucleotide redox carrier is the acceptor of the hydride ion [PMID 10548498], and the NADH-ubiquinone oxidoreductase (E.C. 1.6.5.3), (also referred to as complex I), which couples oxidation of NAD(H) to the reduction of ubiquinone (and vice versa) [PMID 12837548]. The hydrolysis of NADP and NADPH in plants is carried out by corresponding phosphatases in dependence on the plant developmental stages and metabolic requirements. The NADP phosphatase activity correlates with the dormancy state of Avena sativa caryopses being involved in the maintenance of steady ratios of NADP and NADPH during seed imbibition, in spite of likewise increased NAD kinase activities [PMID 10944152]. While all of the processes and reactions mentioned so far are universal, the last two enzymes in this pathway have been described only in certain eukaryotic organisms. NADH kinase has been described only in green plants and several yeast species [PMID 15347288, 642063, 642066], and NADPH phosphatase was described only in Zea mays [PMID 16658848].
